# Predicted complex LRRC14-SCAND3-ZKSCAN5-ZNF232 and others
Organism: Homo sapiens
Complex Portal accession: CPX-12769

Components:
- ZSCAN9 (Zinc finger and SCAN domain-containing protein 9, UniProt O15535)
- LRRC14 (Leucine-rich repeat-containing protein 14, UniProt Q15048)
- SCAND3 (SCAN domain-containing protein 3, UniProt Q6R2W3)
- ZNF232 (Zinc finger protein 232, UniProt Q9UNY5)
- ZKSCAN5 (Zinc finger protein with KRAB and SCAN domains 5, UniProt Q9Y2L8)
- ZSCAN21 (Zinc finger and SCAN domain-containing protein 21, UniProt Q9Y5A6)

hu.MAP: huMAP3_08576.1
Evidence: machine learning method evidence used in automatic assertion (ECO:0008004)